Pyridoxal 5'-phosphate salvage in Izhakiella capsodis

Class: Cofactor metabolism. Proteins placed by automatic annotation (unreviewed entries).

Sub-pathway: pyridoxal 5'-phosphate from pyridoxine 5'-phosphate
Step 1 of 1: pyridoxal 5'-phosphate synthase (EC 1.4.3.5). Genes: pdxH (SAMN05216516_1088, A0A1I4Z6V5)
  pyridoxine 5'-phosphate + O2 = pyridoxal 5'-phosphate + H2O2 [RHEA:15149]
  pyridoxamine 5'-phosphate + O2 + H2O = pyridoxal 5'-phosphate + H2O2 + NH4(+) [RHEA:15817]
